Organism: Cenchrus purpureus
Source: MapMan bin assignment (PLAZA 5.0)

Genes assigned to this bin (9):
GWHGAORA028443, GWHGAORA028551, GWHGAORA019482, GWHGAORA026821, GWHGAORA052673, GWHGAORA055160, GWHGAORA051113, GWHGAORA052175, GWHGAORA065227

MapMan bin: Multi-process regulation > phosphatidylinositol and inositol phosphate system > biosynthesis > inositol phosphate kinase activities > inositol polyphosphate kinase (ITPK)
Identifier: 27.5.1.5.3
Parent bin: Multi-process regulation > phosphatidylinositol and inositol phosphate system > biosynthesis > inositol phosphate kinase activities
